PLA2G10
Organism: Equus caballus

Receptors in cell-cell communication lists:
1. PLA2R1: listed by ConnectomeDB2025; inferred from the human pair; PMID 10922494, 11019817